Chorismate biosynthesis in Lentibacter algarum

Class: Metabolic intermediate biosynthesis. Proteins placed by automatic annotation (unreviewed entries).

Sub-pathway: chorismate from D-erythrose 4-phosphate and phosphoenolpyruvate
Step 2 of 7: 3-dehydroquinate synthase (EC 4.2.3.4). Genes: aroB (SAMN05444486_102653, A0A1H3KNM3)
  7-phospho-2-dehydro-3-deoxy-D-arabino-heptonate = 3-dehydroquinate + phosphate [RHEA:21968]
Step 3 of 7: 3-dehydroquinate dehydratase (EC 4.2.1.10). Genes: aroQ (SAMN05444486_103162, A0A1H3LU72)
  3-dehydroquinate = 3-dehydroshikimate + H2O [RHEA:21096]
Step 4 of 7: shikimate dehydrogenase (NADP(+)) (EC 1.1.1.25). Genes: aroE (SAMN05444486_103676, A0A1H3MKY6)
  shikimate + NADP(+) = 3-dehydroshikimate + NADPH + H(+) [RHEA:17737]
Step 5 of 7: shikimate kinase (EC 2.7.1.71). Genes: aroK (SAMN05444486_102654, A0A1H3KNP2)
  shikimate + ATP = 3-phosphoshikimate + ADP + H(+) [RHEA:13121]
Step 6 of 7: 3-phosphoshikimate 1-carboxyvinyltransferase (EC 2.5.1.19). Genes: aroA (SAMN05444486_101771, A0A1H3I200)
  3-phosphoshikimate + phosphoenolpyruvate = 5-O-(1-carboxyvinyl)-3-phosphoshikimate + phosphate [RHEA:21256]
Step 7 of 7: chorismate synthase (EC 4.2.3.5). Genes: aroC (SAMN05444486_103522, A0A1H3MCB9)
  5-O-(1-carboxyvinyl)-3-phosphoshikimate = chorismate + phosphate [RHEA:21020]
